Organism: Oryza rufipogon
Source: OrufipogonCyc enzyme list, placed on PMN pathways by enzyme name (computationally predicted pathway/genome database)

Steps:
1. DIBOA-β-D-glucoside + dioxygen + 2-oxoglutarate => TRIBOA-β-D-glucoside + succinate + CO2 (EC 1.14.11.59)
   enzyme: DIMBOA-glucoside dioxygenase, encoded by ORUFI03G43590, ORUFI06G10050, ORUFI06G10060, ORUFI03G31470, ORUFI08G15240, ORUFI08G15260, ORUFI08G15280, ORUFI08G15290, ORUFI08G15300
2. S-adenosyl-L-methionine + TRIBOA-β-D-glucoside => DIMBOA-β-D-glucoside + S-adenosyl-L-homocysteine + H+ (EC 2.1.1.241)
   no enzyme is linked to this step in the database

Genes (9): ORUFI03G43590, ORUFI06G10050, ORUFI06G10060, ORUFI03G31470, ORUFI08G15240, ORUFI08G15260, ORUFI08G15280, ORUFI08G15290, ORUFI08G15300

The pathway described above is: DIMBOA-glucoside biosynthesis

Identifier: PWY-6950
Synonyms: DIMBOA biosynthesis
Pathway class: Phytoalexin Biosynthesis
Linked pathways: DIMBOA-β-D-glucoside -> S-adenosyl-L-methionine + DIMBOA-β-D-glucoside => H+ + HMDBOA-Glc + S-adenosyl-L-homocysteine; DIBOA-glucoside biosynthesis
Expected taxonomic range: Magnoliopsida
Expected taxonomic range: Magnoliopsida
References: PMID 18192444, 12359519, 19577780, 10804466, 12239364

Summary (from the reference record of this pathway):
General Background Benzoxazinoids were identified in the early 1960s as secondary metabolites of the grasses (including the major agricultural crops maize (Zea mays), wheat (Triticum aestivum), and rye (Secale cereale)) that function as natural pesticides and exhibit allelopathic properties [PMID 10804466]. Benzoxazinoids are synthesized in two subfamilies of the Poaceae and sporadically in single species of the dicots [PMID 19577780]. They play an important role in defense against pests such as insects, pathogenic fungi and bacteria. The most common benzoxazinoids are DIBOA and DIMBOA. Since the aglycone benzoxazinoids are autotoxic, they are stored in glucosylated forms that have reduced chemical reactivity [PMID 10804466]. The glucosides are stored in the vacuoles [PMID 12239364]. This allows the plants to store the toxic compounds in anticipation of pathogen attacks, prompting the suggestion to name these compounds "phytoanticipins". For the sythesis of DIBOA-β-D-glucoside, please see DIBOA-glucoside biosynthesis. About This Pathway While DIBOA is the main benzoxazinoid in some plants, including barley, in most other benzoxazinoid-producing plants, such as maize, DIBOA-β-D-glucoside is further converted to DIMBOA-β-D-glucoside [PMID 19577780] by a two-step hydroxylation/methylation at position C7, catalyzed by Bx6 and Bx7, respectively [PMID 18192444]. In addition, DIMBOA-β-D-glucoside has been reported to be further methylated in maize into HMDBOA-glucoside [PMID 12359519]. HMDBOA-glucoside is relatively lipophilic amongst benzoxazinoid glucosides, a property that may affect its absorption by pathogens at the site of interaction [PMID 12359519]. A number of defense reaction elicitors (chitin and chitosan fragments, heavy metal ions such as copper and jasmonic acid) have been shown to lead to the production of HDMBOA-glucoside in wheat, maize and Job's Tears plants [PMID 11314951, 12359519].
